MapMan bin: Protein modification > phosphorylation > TKL protein kinase superfamily > LRR-X protein kinase families > protein kinase (LRR-Xa)
Species: Malus domestica
Database: MapMan bin assignment (PLAZA 5.0)
Identifier: 18.4.1.10.1
Parent bin: Protein modification > phosphorylation > TKL protein kinase superfamily > LRR-X protein kinase families

Genes assigned to this bin (5):
- MD05G1153300
- MD09G1042400
- MD13G1083700
- MD16G1083200
- MD17G1043700
